Protein translocation > nucleus > nucleocytoplasmic transport > nuclear pore complex (NPC) > central subcomplex > nucleoporin (NUP98)
Durio zibethinus, MapMan bin assignment (PLAZA 5.0)

Identifier: 23.5.1.1.6.1
Parent bin: Protein translocation > nucleus > nucleocytoplasmic transport > nuclear pore complex (NPC) > central subcomplex

Genes assigned to this bin (3):
- Duzib068G0954
- Duzib084G0752
- Duzib205G0837
